# beta-Alanine metabolism - Rhizobium tropici
KEGG pathway rtr00410
Organism: Rhizobium tropici (Prokaryotes > Bacteria > Alphaproteobacteria > Rhizobium)
Projected from a reference pathway through KEGG orthologs, so not all of it need apply to this organism.
Class: Metabolism > Metabolism of other amino acids

[Pyrimidine degradation, uracil => beta-alanine, thymine => 3-aminoisobutanoate (module M00046, complete in this genome)]
Step 1: Uracil <=> 5,6-Dihydrouracil. 5,6-Dihydrouracil + NAD+ <=> Uracil + NADH + H+ (R00977, EC 1.3.1.1). Catalysed by dihydropyrimidine dehydrogenase (NAD+) subunit PreT: RTCIAT899_CH13735; dihydropyrimidine dehydrogenase (NAD+) subunit PreA: RTCIAT899_CH13740.
Step 2: 5,6-Dihydrouracil <=> 3-Ureidopropionate. 5,6-Dihydrouracil + H2O <=> 3-Ureidopropionate (R02269, EC 3.5.2.2). Catalysed by dihydropyrimidinase: hydA (RTCIAT899_CH13755).
Step 3: 3-Ureidopropionate <=> beta-Alanine. 3-Ureidopropionate + H2O <=> beta-Alanine + CO2 + Ammonia (R00905, EC 3.5.1.6). Catalysed by beta-ureidopropionase / N-carbamoyl-L-amino-acid hydrolase: RTCIAT899_CH02175, RTCIAT899_CH13750.
Step 4: New starting compound: Thymine => (R)-5,6-Dihydrothymine. (R)-5,6-Dihydrothymine + NAD+ <=> Thymine + NADH + H+ (R11026, EC 1.3.1.1). Catalysed by dihydropyrimidine dehydrogenase (NAD+) subunit PreT: RTCIAT899_CH13735; dihydropyrimidine dehydrogenase (NAD+) subunit PreA: RTCIAT899_CH13740.
Step 5: (R)-5,6-Dihydrothymine => (R)-3-Ureidoisobutyrate. (R)-5,6-Dihydrothymine + H2O <=> (R)-3-Ureidoisobutyrate (R03055, EC 3.5.2.2). Catalysed by dihydropyrimidinase: hydA.
Step 6: (R)-3-Ureidoisobutyrate => (R)-3-Amino-2-methylpropanoate. (R)-3-Ureidoisobutyrate + H2O <=> (R)-3-Amino-2-methylpropanoate + CO2 + Ammonia (R04666, EC 3.5.1.6). Catalysed by beta-ureidopropionase / N-carbamoyl-L-amino-acid hydrolase: RTCIAT899_CH02175, RTCIAT899_CH13750.

[Further reactions]
* Propenoyl-CoA <=> 3-Hydroxypropionyl-CoA. 3-Hydroxypropionyl-CoA <=> Propenoyl-CoA + H2O (R03045, EC 4.2.1.17). Catalysed by enoyl-CoA hydratase: RTCIAT899_CH02205; 3-hydroxyacyl-CoA dehydrogenase / enoyl-CoA hydratase / 3-hydroxybutyryl-CoA epimerase: RTCIAT899_CH03060.
* 3-Oxopropanoate => Acetyl-CoA. 3-Oxopropanoate + CoA + NAD+ <=> Acetyl-CoA + CO2 + NADH + H+ (R00705, EC 1.2.1.18, 1.2.1.27). Catalysed by malonate-semialdehyde dehydrogenase (acetylating) / methylmalonate-semialdehyde dehydrogenase: mmsA (RTCIAT899_CH03650).
* 3-Oxopropanoate => Acetyl-CoA. 3-Oxopropanoate + CoA + NADP+ <=> Acetyl-CoA + CO2 + NADPH + H+ (R00706, EC 1.2.1.18). Catalysed by malonate-semialdehyde dehydrogenase (acetylating) / methylmalonate-semialdehyde dehydrogenase: mmsA.
* 3-Oxopropanoate <=> beta-Alanine. L-Alanine + 3-Oxopropanoate <=> Pyruvate + beta-Alanine (R00907, EC 2.6.1.18). Catalysed by beta-alanine--pyruvate transaminase: RTCIAT899_CH13040.
* beta-Alanine <=> 3-Oxopropanoate. beta-Alanine + 2-Oxoglutarate <=> 3-Oxopropanoate + L-Glutamate (R00908, EC 2.6.1.19). Catalysed by 4-aminobutyrate aminotransferase: gabT (RTCIAT899_CH00455); 4-aminobutyrate aminotransferase / (S)-3-amino-2-methylpropionate transaminase / 5-aminovalerate transaminase: RTCIAT899_CH17390.
* beta-Alanine => Pantothenate. ATP + (R)-Pantoate + beta-Alanine <=> AMP + Diphosphate + Pantothenate (R02473, EC 6.3.2.1). Catalysed by pantoate--beta-alanine ligase: panC (RTCIAT899_CH11210).
* 3-Aminopropanal => beta-Alanine. 3-Aminopropanal + NAD+ + H2O <=> beta-Alanine + NADH + H+ (R00904, EC 1.2.1.3). Catalysed by aldehyde dehydrogenase (NAD+): RTCIAT899_PC00075, RTCIAT899_PC01250, RTCIAT899_PC06200, RTCIAT899_PC08335.
* 4-Aminobutyraldehyde => 4-Aminobutanoate. 4-Aminobutyraldehyde + NAD+ + H2O <=> 4-Aminobutanoate + NADH + H+ (R02549, EC 1.2.1.19, 1.2.1.3). Catalysed by aldehyde dehydrogenase (NAD+): RTCIAT899_PC00075, RTCIAT899_PC01250, RTCIAT899_PC06200, RTCIAT899_PC08335; aminobutyraldehyde dehydrogenase: RTCIAT899_CH15665.

[Compounds on the reference map, across all species]
Acetyl-CoA; L-Aspartate; Malonyl-CoA; beta-Alanine; Propanoyl-CoA; Uracil; L-Histidine; 3-Oxopropanoate; Spermidine; 4-Aminobutanoate; Malonate; Carnosine; 5,6-Dihydrouracil; 4-Aminobutyraldehyde; Spermine; Propynoate; Pantothenate; Propenoyl-CoA; 1,3-Diaminopropane; 3-Hydroxypropanoate; N-Acetyl-beta-alanine; beta-Alanyl-N(pi)-methyl-L-histidine; beta-Alanyl-CoA; 3-Ureidopropionate; D-4'-Phosphopantothenate; Quinolinate; beta-Alanyl-L-arginine; beta-Alanyl-L-lysine; 3-Aminopropanal; 3-Hydroxypropionyl-CoA; beta-Nitropropanoate; 3-Aminopropiononitrile

[Modules complete in this genome]
* Pyrimidine degradation, uracil => beta-alanine, thymine => 3-aminoisobutanoate (M00046)

[Related pathways]
* Fatty acid biosynthesis; Pyrimidine metabolism; Alanine, aspartate and glutamate metabolism; Arginine and proline metabolism; Cyanoamino acid metabolism; Propanoate metabolism; Pantothenate and CoA biosynthesis
